Pentose phosphate pathway in Alkaliphilus serpentinus

Class: Carbohydrate degradation. Proteins placed by automatic annotation (unreviewed entries).

Sub-pathway: D-glyceraldehyde 3-phosphate and beta-D-fructose 6-phosphate from D-ribose 5-phosphate and D-xylulose 5-phosphate (non-oxidative stage)
Step 2 of 3: transaldolase (EC 2.2.1.2). Genes: fsa (F8153_01990, A0A833MF37)
  D-sedoheptulose 7-phosphate + D-glyceraldehyde 3-phosphate = D-erythrose 4-phosphate + beta-D-fructose 6-phosphate [RHEA:17053]
